L-lysine degradation via saccharopine pathway in Gelatoporia subvermispora B

Class: Amino-acid degradation. Proteins placed by automatic annotation (unreviewed entries).

Other members. Genes: CERSUDRAFT_116170 (M2QTL5)
